# Virion - Hepatitis viruses - Trichosporon asahii var. asahii
KEGG pathway tasa03272
Organism: Trichosporon asahii var. asahii (Eukaryotes > Fungi > Basidiomycetes > Tremellomycetes)
Projected from a reference pathway through KEGG orthologs, so not all of it need apply to this organism.
Class: Genetic Information Processing > Information processing in viruses

[Genes]
- A1Q1_07157: hypothetical protein [K12200]
- A1Q1_04191: hypothetical protein [K19476]
- A1Q1_06736: hypothetical protein [K19476]
- A1Q1_03579: protein-vacuolar targeting-related protein [K12197]
- A1Q1_04567: late endosome to vacuole transport-related protein [K12194]
- A1Q1_00446: hypothetical protein [K15053]
- A1Q1_07863: ATPase [K12196]
- A1Q1_07882: hypothetical protein [K12183]
